A KEGG organism pathway
Organism: Sphingobacterium daejeonense (Prokaryotes > Bacteria > Bacteroidota > Sphingobacterium)
Derived from the reference map by orthology, which does not show that the pathway is active here.

Reaction sequence 1 (genes listed for only part of it)
(1) Palmitoyl-CoA => trans-Hexadec-2-enoyl-CoA. Reaction R01279. No gene is listed for this step.
(2) trans-Hexadec-2-enoyl-CoA <=> (S)-3-Hydroxyhexadecanoyl-CoA. (S)-3-Hydroxyhexadecanoyl-CoA <=> trans-Hexadec-2-enoyl-CoA + H2O (R04738, EC 4.2.1.17). Catalysed by 3-hydroxyacyl-CoA dehydrogenase / enoyl-CoA hydratase / 3-hydroxybutyryl-CoA epimerase: fadB_1 (NCTC13534_01526).
(3) (S)-3-Hydroxyhexadecanoyl-CoA <=> 3-Oxopalmitoyl-CoA. (S)-3-Hydroxyhexadecanoyl-CoA + NAD+ <=> 3-Oxopalmitoyl-CoA + NADH + H+ (R04737, EC 1.1.1.35). Catalysed by 3-hydroxyacyl-CoA dehydrogenase: NCTC13534_04906; 3-hydroxyacyl-CoA dehydrogenase / enoyl-CoA hydratase / 3-hydroxybutyryl-CoA epimerase: fadB_1; 3-hydroxyacyl-CoA dehydrogenase: fadB_2 (NCTC13534_04905).
(4) 3-Oxopalmitoyl-CoA <=> Tetradecanoyl-CoA + Acetyl-CoA. Tetradecanoyl-CoA + Acetyl-CoA <=> CoA + 3-Oxopalmitoyl-CoA (R03991, EC 2.3.1.16). Catalysed by acetyl-CoA acyltransferase: thlA_3 (NCTC13534_04903).
(5) Tetradecanoyl-CoA => trans-Tetradec-2-enoyl-CoA. Reaction R03990. No gene is listed for this step.
(6) trans-Tetradec-2-enoyl-CoA <=> (S)-3-Hydroxytetradecanoyl-CoA. (S)-3-Hydroxytetradecanoyl-CoA <=> trans-Tetradec-2-enoyl-CoA + H2O (R04740, EC 4.2.1.17). Catalysed by 3-hydroxyacyl-CoA dehydrogenase / enoyl-CoA hydratase / 3-hydroxybutyryl-CoA epimerase: fadB_1.
(7) (S)-3-Hydroxytetradecanoyl-CoA <=> 3-Oxotetradecanoyl-CoA. (S)-3-Hydroxytetradecanoyl-CoA + NAD+ <=> 3-Oxotetradecanoyl-CoA + NADH (R04739, EC 1.1.1.35). Catalysed by 3-hydroxyacyl-CoA dehydrogenase: NCTC13534_04906; 3-hydroxyacyl-CoA dehydrogenase / enoyl-CoA hydratase / 3-hydroxybutyryl-CoA epimerase: fadB_1; 3-hydroxyacyl-CoA dehydrogenase: fadB_2.
(8) 3-Oxotetradecanoyl-CoA <=> Lauroyl-CoA + Acetyl-CoA. Lauroyl-CoA + Acetyl-CoA <=> CoA + 3-Oxotetradecanoyl-CoA (R03858, EC 2.3.1.16). Catalysed by acetyl-CoA acyltransferase: thlA_3.
(9) Lauroyl-CoA => 2-trans-Dodecenoyl-CoA. Reaction R03857. No gene is listed for this step.
(10) 2-trans-Dodecenoyl-CoA <=> (S)-3-Hydroxydodecanoyl-CoA. (S)-3-Hydroxydodecanoyl-CoA <=> 2-trans-Dodecenoyl-CoA + H2O (R04170, EC 4.2.1.17). Catalysed by 3-hydroxyacyl-CoA dehydrogenase / enoyl-CoA hydratase / 3-hydroxybutyryl-CoA epimerase: fadB_1.
(11) (S)-3-Hydroxydodecanoyl-CoA <=> 3-Oxododecanoyl-CoA. (S)-3-Hydroxydodecanoyl-CoA + NAD+ <=> 3-Oxododecanoyl-CoA + NADH + H+ (R04741, EC 1.1.1.35). Catalysed by 3-hydroxyacyl-CoA dehydrogenase: NCTC13534_04906; 3-hydroxyacyl-CoA dehydrogenase / enoyl-CoA hydratase / 3-hydroxybutyryl-CoA epimerase: fadB_1; 3-hydroxyacyl-CoA dehydrogenase: fadB_2.
(12) 3-Oxododecanoyl-CoA <=> Decanoyl-CoA + Acetyl-CoA. Decanoyl-CoA + Acetyl-CoA <=> CoA + 3-Oxododecanoyl-CoA (R04742, EC 2.3.1.16). Catalysed by acetyl-CoA acyltransferase: thlA_3.
(13) Decanoyl-CoA => trans-Dec-2-enoyl-CoA. Reaction R04754. No gene is listed for this step.
(14) trans-Dec-2-enoyl-CoA <=> (S)-Hydroxydecanoyl-CoA. (S)-Hydroxydecanoyl-CoA <=> trans-Dec-2-enoyl-CoA + H2O (R04744, EC 4.2.1.17). Catalysed by 3-hydroxyacyl-CoA dehydrogenase / enoyl-CoA hydratase / 3-hydroxybutyryl-CoA epimerase: fadB_1.
(15) (S)-Hydroxydecanoyl-CoA <=> 3-Oxodecanoyl-CoA. (S)-Hydroxydecanoyl-CoA + NAD+ <=> 3-Oxodecanoyl-CoA + NADH + H+ (R04743, EC 1.1.1.35). Catalysed by 3-hydroxyacyl-CoA dehydrogenase: NCTC13534_04906; 3-hydroxyacyl-CoA dehydrogenase: fadB_2.
(16) 3-Oxodecanoyl-CoA <=> Octanoyl-CoA + Acetyl-CoA. Octanoyl-CoA + Acetyl-CoA <=> CoA + 3-Oxodecanoyl-CoA (R03778, EC 2.3.1.16). Catalysed by acetyl-CoA acyltransferase: thlA_3.
(17) Octanoyl-CoA => trans-Oct-2-enoyl-CoA. Reaction R03777. No gene is listed for this step.
(18) trans-Oct-2-enoyl-CoA <=> (S)-3-Hydroxyoctanoyl-CoA. (S)-3-Hydroxyoctanoyl-CoA <=> trans-Oct-2-enoyl-CoA + H2O (R04746, EC 4.2.1.17). Catalysed by 3-hydroxyacyl-CoA dehydrogenase / enoyl-CoA hydratase / 3-hydroxybutyryl-CoA epimerase: fadB_1.
(19) (S)-3-Hydroxyoctanoyl-CoA <=> 3-Oxooctanoyl-CoA. (S)-3-Hydroxyoctanoyl-CoA + NAD+ <=> 3-Oxooctanoyl-CoA + NADH + H+ (R04745, EC 1.1.1.35). Catalysed by 3-hydroxyacyl-CoA dehydrogenase: NCTC13534_04906; 3-hydroxyacyl-CoA dehydrogenase / enoyl-CoA hydratase / 3-hydroxybutyryl-CoA epimerase: fadB_1; 3-hydroxyacyl-CoA dehydrogenase: fadB_2.
(20) 3-Oxooctanoyl-CoA <=> Hexanoyl-CoA + Acetyl-CoA. Hexanoyl-CoA + Acetyl-CoA <=> CoA + 3-Oxooctanoyl-CoA (R04747, EC 2.3.1.16). Catalysed by acetyl-CoA acyltransferase: thlA_3.
(21) Hexanoyl-CoA => trans-Hex-2-enoyl-CoA. Reaction R04751. No gene is listed for this step.
(22) trans-Hex-2-enoyl-CoA <=> (S)-Hydroxyhexanoyl-CoA. (S)-Hydroxyhexanoyl-CoA <=> trans-Hex-2-enoyl-CoA + H2O (R04749, EC 4.2.1.17). Catalysed by 3-hydroxyacyl-CoA dehydrogenase / enoyl-CoA hydratase / 3-hydroxybutyryl-CoA epimerase: fadB_1.
(23) (S)-Hydroxyhexanoyl-CoA <=> 3-Oxohexanoyl-CoA. (S)-Hydroxyhexanoyl-CoA + NAD+ <=> 3-Oxohexanoyl-CoA + NADH + H+ (R04748, EC 1.1.1.35). Catalysed by 3-hydroxyacyl-CoA dehydrogenase: NCTC13534_04906; 3-hydroxyacyl-CoA dehydrogenase / enoyl-CoA hydratase / 3-hydroxybutyryl-CoA epimerase: fadB_1; 3-hydroxyacyl-CoA dehydrogenase: fadB_2.
(24) 3-Oxohexanoyl-CoA <=> Butanoyl-CoA + Acetyl-CoA. Acetyl-CoA + Butanoyl-CoA <=> CoA + 3-Oxohexanoyl-CoA (R01177, EC 2.3.1.16, 2.3.1.9). Catalysed by acetyl-CoA C-acetyltransferase: thlA_1 (NCTC13534_04616), thlA_2 (NCTC13534_04617); acetyl-CoA acyltransferase: thlA_3.
(25) Butanoyl-CoA => Crotonoyl-CoA. Reaction R01175. No gene is listed for this step.
(26) Crotonoyl-CoA <=> (S)-3-Hydroxybutanoyl-CoA. (S)-3-Hydroxybutanoyl-CoA <=> Crotonoyl-CoA + H2O (R03026, EC 4.2.1.17). Catalysed by 3-hydroxyacyl-CoA dehydrogenase / enoyl-CoA hydratase / 3-hydroxybutyryl-CoA epimerase: fadB_1.
(27) (S)-3-Hydroxybutanoyl-CoA <=> Acetoacetyl-CoA. (S)-3-Hydroxybutanoyl-CoA + NAD+ <=> Acetoacetyl-CoA + NADH + H+ (R01975, EC 1.1.1.35). Catalysed by 3-hydroxyacyl-CoA dehydrogenase: NCTC13534_04906; 3-hydroxyacyl-CoA dehydrogenase / enoyl-CoA hydratase / 3-hydroxybutyryl-CoA epimerase: fadB_1; 3-hydroxyacyl-CoA dehydrogenase: fadB_2.
(28) Acetoacetyl-CoA <=> Acetyl-CoA. 2 Acetyl-CoA <=> CoA + Acetoacetyl-CoA (R00238, EC 2.3.1.16, 2.3.1.9). Catalysed by acetyl-CoA C-acetyltransferase: thlA_1, thlA_2; acetyl-CoA acyltransferase: thlA_3.

Further reactions
  Hexadecanoic acid <=> Palmitoyl-CoA. ATP + Hexadecanoic acid + CoA <=> AMP + Palmitoyl-CoA + Diphosphate (R01280, EC 6.2.1.3). Catalysed by long-chain-fatty-acid---CoA ligase: NCTC13534_01604, tycA (NCTC13534_03536), fadD (NCTC13534_03537), NCTC13534_03967.
  (S)-3-Hydroxybutanoyl-CoA <=> (R)-3-Hydroxybutanoyl-CoA (R03276, EC 5.1.2.3). Catalysed by 3-hydroxyacyl-CoA dehydrogenase / enoyl-CoA hydratase / 3-hydroxybutyryl-CoA epimerase: fadB_1.
  Glutaryl-CoA => Crotonoyl-CoA. Glutaryl-CoA + FAD <=> FADH2 + Crotonoyl-CoA + CO2 (R02487, EC 1.3.8.6). Catalysed by glutaryl-CoA dehydrogenase: NCTC13534_01212, NCTC13534_04865.
  Primary alcohol <=> Aldehyde. Primary alcohol + NAD+ <=> Aldehyde + NADH + H+ (R00623, EC 1.1.1.1). Catalysed by S-(hydroxymethyl)glutathione dehydrogenase / alcohol dehydrogenase: frmA (NCTC13534_03079).
  Aldehyde <=> Fatty acid. Aldehyde + NAD+ + H2O <=> Fatty acid + NADH + H+ (R00631, EC 1.2.1.3). Catalysed by aldehyde dehydrogenase (NAD+): calB (NCTC13534_00154), NCTC13534_01076.

The pathway described above: Fatty acid degradation - Sphingobacterium daejeonense
KEGG pathway sdj00071
Class: Metabolism > Lipid metabolism

Modules complete in this genome
  beta-Oxidation, acyl-CoA synthesis (M00086)
